MapMan bin: Protein degradation > peptide tagging > Small-Ubiquitin-like-Modifier (SUMO)-anchor modification (sumoylation) > SUMO E3 ligase activities > SUMO E3 ligase (HPY2)
Species: Ostreococcus lucimarinus
Database: MapMan bin assignment (Mercator4 X4, Ensembl Plants 39)
Identifier: 19.4.2.5.2
Parent bin: Protein degradation > peptide tagging > Small-Ubiquitin-like-Modifier (SUMO)-anchor modification (sumoylation) > SUMO E3 ligase activities

Genes assigned to this bin (1):
- OSTLU_28271 (predicted protein)
